Protein lipoylation via exogenous pathway in Hydrogenobacter thermophilus TK-6

Class: Protein modification. Proteins placed by automatic annotation (unreviewed entries).

Sub-pathway: protein N(6)-(lipoyl)lysine from lipoate
Step 1 of 2: lipoate--protein ligase (EC 6.3.1.20). Genes: HTH_1048 (D3DI54)
  L-lysyl-[lipoyl-carrier protein] + (R)-lipoate + ATP = N(6)-[(R)-lipoyl]-L-lysyl-[lipoyl-carrier protein] + AMP + diphosphate + H(+) [RHEA:49288]
